Organism: Vanilla planifolia
Source: MapMan bin assignment (PLAZA 5.0)

Genes assigned to this bin (3):
- HPP92_024054
- HPP92_002853
- HPP92_009095

MapMan bin: Carbohydrate metabolism > nucleotide sugar biosynthesis > nucleotide rhamnose biosynthesis > UDP-L-rhamnose synthase (RHM)
Identifier: 3.13.6.1
Parent bin: Carbohydrate metabolism > nucleotide sugar biosynthesis > nucleotide rhamnose biosynthesis
